Organism: Leersia perrieri
Source: PlantRegMap
Method: promoter scan with the factor's binding motif, no further support

Genes with the motif in their promoter (254):
EPlLPEG00000000698, EPlLPEG00000000719, EPlLPEG00000001184, EPlLPEG00000001288, EPlLPEG00000001304, EPlLPEG00000001588, EPlLPEG00000001617, EPlLPEG00000001654, EPlLPEG00000001770, EPlLPEG00000001834, LPERR01G00550, LPERR01G02260, LPERR01G02950, LPERR01G03580, LPERR01G04770, LPERR01G06650, LPERR01G08230, LPERR01G08900, LPERR01G10490, LPERR01G11060, LPERR01G11100, LPERR01G11150, LPERR01G11560, LPERR01G11570, LPERR01G14570,
LPERR01G15690, LPERR01G15950, LPERR01G18050, LPERR01G18500, LPERR01G18550, LPERR01G19410, LPERR01G21160, LPERR01G22600, LPERR01G23850, LPERR01G26580, LPERR01G28710, LPERR01G31810, LPERR01G32840, LPERR01G33560, LPERR01G33710, LPERR01G37190, LPERR01G38900, LPERR01G39000, LPERR01G39010, LPERR01G39950, LPERR01G40010, LPERR02G01070, LPERR02G01740, LPERR02G01890, LPERR02G04560,
LPERR02G06420, LPERR02G07450, LPERR02G07860, LPERR02G08780, LPERR02G09320, LPERR02G10390, LPERR02G10900, LPERR02G11240, LPERR02G11960, LPERR02G12950, LPERR02G13680, LPERR02G13880, LPERR02G16180, LPERR02G17700, LPERR02G18670, LPERR02G18870, LPERR02G19410, LPERR02G21870, LPERR02G22410, LPERR02G22890, LPERR02G23900, LPERR02G26110, LPERR02G26620, LPERR02G27020, LPERR02G27890,
LPERR02G30720, LPERR02G31950, LPERR03G00110, LPERR03G00330, LPERR03G01520, LPERR03G04860, LPERR03G07350, LPERR03G09550, LPERR03G10110, LPERR03G11360, LPERR03G11820, LPERR03G14040, LPERR03G15920, LPERR03G17410, LPERR03G17870, LPERR03G18150, LPERR03G18600, LPERR03G18700, LPERR03G24960, LPERR03G25980, LPERR03G27170, LPERR03G27680, LPERR03G28560, LPERR03G29030, LPERR03G29190,
LPERR03G32330, LPERR03G32730, LPERR04G00660, LPERR04G00880, LPERR04G02070, LPERR04G02940, LPERR04G04340, LPERR04G06450, LPERR04G08650, LPERR04G09150, LPERR04G10370, LPERR04G10630, LPERR04G12480, LPERR04G13190, LPERR04G13200, LPERR04G13220, LPERR04G14540, LPERR04G17260, LPERR04G18090, LPERR04G22050, LPERR04G22250, LPERR04G25040, LPERR04G25140, LPERR04G25350, LPERR04G26270,
LPERR05G00160, LPERR05G01580, LPERR05G02170, LPERR05G04420, LPERR05G06040, LPERR05G06180, LPERR05G07390, LPERR05G07610, LPERR05G09770, LPERR05G10530, LPERR05G13620, LPERR05G13770, LPERR05G18900, LPERR05G20680, LPERR05G23050, LPERR05G23250, LPERR05G23460, LPERR05G23600, LPERR05G23830, LPERR06G01310, LPERR06G01740, LPERR06G02600, LPERR06G05520, LPERR06G05980, LPERR06G06700,
LPERR06G07980, LPERR06G08270, LPERR06G12750, LPERR06G13610, LPERR06G15410, LPERR06G15430, LPERR06G16420, LPERR06G17060, LPERR06G17710, LPERR06G18250, LPERR06G18890, LPERR06G22370, LPERR07G00140, LPERR07G00290, LPERR07G00300, LPERR07G00830, LPERR07G01310, LPERR07G06110, LPERR07G06580, LPERR07G11960, LPERR07G12550, LPERR07G13370, LPERR07G13610, LPERR07G15380, LPERR07G15940,
LPERR07G16820, LPERR07G17910, LPERR07G18000, LPERR07G19110, LPERR07G21580, LPERR07G21710, LPERR07G22610, LPERR07G23800, LPERR08G00350, LPERR08G00830, LPERR08G03690, LPERR08G05020, LPERR08G06100, LPERR08G10030, LPERR08G15420, LPERR08G16210, LPERR08G16330, LPERR08G16470, LPERR08G16550, LPERR08G17770, LPERR08G18200, LPERR08G19620, LPERR09G00390, LPERR09G00540, LPERR09G01590,
LPERR09G02450, LPERR09G08370, LPERR09G09140, LPERR09G11330, LPERR09G11610, LPERR09G11710, LPERR09G11720, LPERR09G12990, LPERR09G13990, LPERR09G14930, LPERR09G15320, LPERR10G00160, LPERR10G02170, LPERR10G03380, LPERR10G04480, LPERR10G05050, LPERR10G05300, LPERR10G06240, LPERR10G06390, LPERR10G06480, LPERR10G10320, LPERR10G10330, LPERR10G10990, LPERR10G12370, LPERR10G13110,
LPERR11G00730, LPERR11G00940, LPERR11G05060, LPERR11G07400, LPERR11G08660, LPERR11G08840, LPERR11G09650, LPERR11G10020, LPERR11G12410, LPERR11G13240, LPERR11G14040, LPERR11G16360, LPERR11G18000, LPERR11G18050, LPERR11G19170, LPERR11G19600, LPERR12G00550, LPERR12G00700, LPERR12G01900, LPERR12G05580, LPERR12G06290, LPERR12G07020, LPERR12G07810, LPERR12G08980, LPERR12G09820,
LPERR12G10300, LPERR12G10850, LPERR12G12260, LPERR12G16900

Regulon: LPERR01G33350 targets
